Organism: Hordeum vulgare

Inferred computationally, by protein orthology, from the curated rice pathway; names of forms and residue numbers follow that pathway's proteins.

Steps:

(1) GDP-mannose 4,6-dehydratase
Equation: GDP-Man [cytosol] -> H2O [cytosol] + GDP-4-dehydro-6-deoxy-D-mannose [cytoplasm]
Catalyst: GDP-mannose 4,6-dehydratase [Golgi membrane], GDP-mannose 4,6-dehydratase activity (EC 4.2.1.47)
Where:
  GDP-Man = GDP-alpha-D-mannose(2-)
  GDP-4-dehydro-6-deoxy-D-mannose = GDP-4-dehydro-6-deoxy-alpha-D-mannose
  GDP-mannose 4,6-dehydratase = any of LOC123399705, LOC123427818, Homologues of GDP-mannose 4,6 dehydratase 2 (LOC_OS06G04620.1), LOC123402127, LOC123407889, LOC123449003, LOC123449150, LOC123412172, LOC123399815, LOC123449002
  Homologues of GDP-mannose 4,6 dehydratase 2 (LOC_OS06G04620.1) = any of HORVU.MOREX.r3.1HG0083710, LOC123411460, HORVU.MOREX.r3.6HG0558390, LOC123407163
Leads on, in another pathway, to: GDP-L-fucose synthase

Genes (13): HORVU.MOREX.r3.1HG0083710, HORVU.MOREX.r3.6HG0558390, LOC123399705, LOC123399815, LOC123402127, LOC123407163, LOC123407889, LOC123411460, LOC123412172, LOC123427818, LOC123449002, LOC123449003, LOC123449150

These steps make up the pathway: GDP-D-rhamnose biosynthesis
Plant Reactome R-HVU-1119428

Parent pathway: Carbohydrate metabolism